(R)-mevalonate degradation in Jejuia pallidilutea

Class: Metabolic intermediate metabolism. Proteins placed by automatic annotation (unreviewed entries).

Sub-pathway: (S)-3-hydroxy-3-methylglutaryl-CoA from (R)-mevalonate
Step 1 of 1: hydroxymethylglutaryl-CoA reductase (EC 1.1.1.88). Genes: JCM19538_52 (A0A090X0D1)
  (R)-mevalonate + 2 NAD(+) + CoA = (3S)-3-hydroxy-3-methylglutaryl-CoA + 2 NADH + 2 H(+) [RHEA:14833]
